One subsystem of 16bestgem Pylaiella littoralis, a genome-scale metabolic model of Pylaiella littoralis: 5 reactions and 7 genes.

reaction | equation | compartment | EC | gene rule | PMID
Chorismate pyruvate-lyase (amino-accepting) | chorismate + L-glutamine => H+ + anthranilate + L-glutamate + pyruvate | cytosol | - | (P_littoralis_Contig129_36_1) or (P_littoralis_Contig245_38_6) or (P_littoralis_Contig116_34_8) | -
N-(5-Phospho-D-ribosyl)anthranilate:pyrophosphate | diphosphate + N-(5-phosphoribosyl)-anthranilate <=> anthranilate + 5-phospho-α-D-ribose 1-diphosphate | cytosol | - | P_littoralis_Contig31_148_2 | -
N-(5-Phospho-beta-D-ribosyl)anthranilate ketol-isomerase | N-(5-phosphoribosyl)-anthranilate => 1-(2-carboxyphenylamino)-1-deoxy-D-ribulose 5-phosphate | cytosol | - | (P_littoralis_Contig129_36_1) or (P_littoralis_Contig218_28_1) | -
1-(2-Carboxyphenylamino)-1-deoxy-D-ribulose-5-phosphate | H+ + 1-(2-carboxyphenylamino)-1-deoxy-D-ribulose 5-phosphate => (1S,2R)-1-C-(indol-3-yl)glycerol 3-phosphate + CO2 + H2O | cytosol | - | (P_littoralis_Contig218_28_1) or (P_littoralis_Contig8_179_18) or (P_littoralis_Contig129_36_1) or (P_littoralis_Contig236_17_1) | -
indole-3-glycerol-phosphate lyase | (1S,2R)-1-C-(indol-3-yl)glycerol 3-phosphate <=> indole + D-glyceraldehyde 3-phosphate | cytosol | - | P_littoralis_Contig129_36_1 | -

Subsystem: L-tryptophan biosynthesis